A KEGG organism pathway
Organism: Gluconobacter albidus (Prokaryotes > Bacteria > Alphaproteobacteria > Gluconobacter)
Projected from a reference pathway through KEGG orthologs, so not all of it need apply to this organism.

[Reactions]
L-Tyrosine => L-Tyrosyl-tRNA(Tyr). ATP + L-Tyrosine + tRNA(Tyr) <=> AMP + Diphosphate + L-Tyrosyl-tRNA(Tyr) (R02918, EC 6.1.1.1). Catalysed by tyrosyl-tRNA synthetase: A0U94_10865.
L-Alanine => L-Alanyl-tRNA. ATP + L-Alanine + tRNA(Ala) <=> AMP + Diphosphate + L-Alanyl-tRNA (R03038, EC 6.1.1.7). Catalysed by alanyl-tRNA synthetase: A0U94_03025.
L-Arginine => L-Arginyl-tRNA(Arg). ATP + L-Arginine + tRNA(Arg) <=> AMP + Diphosphate + L-Arginyl-tRNA(Arg) (R03646, EC 6.1.1.19). Catalysed by arginyl-tRNA synthetase: A0U94_02855.
L-Asparaginyl-tRNA(Asn) => L-Aspartyl-tRNA(Asn). L-Asparaginyl-tRNA(Asn) + L-Glutamate + Orthophosphate + ADP <=> L-Aspartyl-tRNA(Asn) + L-Glutamine + ATP + H2O (R04212, EC 6.3.5.6). Catalysed by aspartyl-tRNA(Asn)/glutamyl-tRNA(Gln) amidotransferase subunit A: A0U94_14010, gatA (A0U94_06730); aspartyl-tRNA(Asn)/glutamyl-tRNA(Gln) amidotransferase subunit B: gatB (A0U94_06725); aspartyl-tRNA(Asn)/glutamyl-tRNA(Gln) amidotransferase subunit C: A0U94_06735.
L-Cysteine => L-Cysteinyl-tRNA(Cys). ATP + L-Cysteine + tRNA(Cys) <=> AMP + Diphosphate + L-Cysteinyl-tRNA(Cys) (R03650, EC 6.1.1.16). Catalysed by cysteinyl-tRNA synthetase: A0U94_02970.
Glutaminyl-tRNA => L-Glutamyl-tRNA(Gln). Glutaminyl-tRNA + L-Glutamate + Orthophosphate + ADP <=> L-Glutamyl-tRNA(Gln) + L-Glutamine + ATP + H2O (R03905, EC 6.3.5.7). Catalysed by aspartyl-tRNA(Asn)/glutamyl-tRNA(Gln) amidotransferase subunit A: A0U94_14010, gatA; aspartyl-tRNA(Asn)/glutamyl-tRNA(Gln) amidotransferase subunit B: gatB; aspartyl-tRNA(Asn)/glutamyl-tRNA(Gln) amidotransferase subunit C: A0U94_06735.
Glycine => Glycyl-tRNA(Gly). ATP + Glycine + tRNA(Gly) <=> AMP + Diphosphate + Glycyl-tRNA(Gly) (R03654, EC 6.1.1.14). Catalysed by glycyl-tRNA synthetase alpha chain: A0U94_02805; glycyl-tRNA synthetase beta chain: A0U94_02800.
L-Histidine => L-Histidyl-tRNA(His). ATP + L-Histidine + tRNA(His) <=> AMP + Diphosphate + L-Histidyl-tRNA(His) (R03655, EC 6.1.1.21). Catalysed by histidyl-tRNA synthetase: A0U94_07160.
L-Isoleucine => L-Isoleucyl-tRNA(Ile). ATP + L-Isoleucine + tRNA(Ile) <=> AMP + Diphosphate + L-Isoleucyl-tRNA(Ile) (R03656, EC 6.1.1.5). Catalysed by isoleucyl-tRNA synthetase: ileS (A0U94_13800).
L-Leucine => L-Leucyl-tRNA. ATP + L-Leucine + tRNA(Leu) <=> AMP + Diphosphate + L-Leucyl-tRNA (R03657, EC 6.1.1.4). Catalysed by leucyl-tRNA synthetase: A0U94_09075.
L-Lysine => L-Lysyl-tRNA. ATP + L-Lysine + tRNA(Lys) <=> AMP + Diphosphate + L-Lysyl-tRNA (R03658, EC 6.1.1.6). Catalysed by lysyl-tRNA synthetase, class I: lysK (A0U94_03655).
L-Methionine => L-Methionyl-tRNA. ATP + L-Methionine + tRNA(Met) <=> AMP + Diphosphate + L-Methionyl-tRNA (R03659, EC 6.1.1.10). Catalysed by methionyl-tRNA synthetase: A0U94_07070.
L-Methionyl-tRNA + 10-Formyltetrahydrofolate <=> Tetrahydrofolate + N-Formylmethionyl-tRNA (R03940, EC 2.1.2.9). Catalysed by methionyl-tRNA formyltransferase: A0U94_03290.
L-Phenylalanine => L-Phenylalanyl-tRNA(Phe). ATP + L-Phenylalanine + tRNA(Phe) <=> AMP + Diphosphate + L-Phenylalanyl-tRNA(Phe) (R03660, EC 6.1.1.20). Catalysed by phenylalanyl-tRNA synthetase alpha chain: A0U94_08390; phenylalanyl-tRNA synthetase beta chain: A0U94_08385.
L-Proline => L-Prolyl-tRNA(Pro). ATP + L-Proline + tRNA(Pro) <=> AMP + Diphosphate + L-Prolyl-tRNA(Pro) (R03661, EC 6.1.1.15). Catalysed by prolyl-tRNA synthetase: A0U94_07400.
L-Serine => L-Seryl-tRNA(Ser). ATP + L-Serine + tRNA(Ser) <=> AMP + Diphosphate + L-Seryl-tRNA(Ser) (R03662, EC 6.1.1.11). Catalysed by seryl-tRNA synthetase: A0U94_02885.
L-Threonine => L-Threonyl-tRNA(Thr). ATP + L-Threonine + tRNA(Thr) <=> AMP + Diphosphate + L-Threonyl-tRNA(Thr) (R03663, EC 6.1.1.3). Catalysed by threonyl-tRNA synthetase: A0U94_14310, A0U94_11610.
L-Tryptophan => L-Tryptophanyl-tRNA(Trp). ATP + L-Tryptophan + tRNA(Trp) <=> AMP + Diphosphate + L-Tryptophanyl-tRNA(Trp) (R03664, EC 6.1.1.2). Catalysed by tryptophanyl-tRNA synthetase: A0U94_08375.
L-Valine => L-Valyl-tRNA(Val). ATP + L-Valine + tRNA(Val) <=> AMP + Diphosphate + L-Valyl-tRNA(Val) (R03665, EC 6.1.1.9). Catalysed by valyl-tRNA synthetase: A0U94_06930.
L-Aspartate => L-Aspartyl-tRNA(Asp). tRNA(Asp) + L-Aspartate + ATP <=> L-Aspartyl-tRNA(Asp) + Diphosphate + AMP (R05577, EC 6.1.1.12). Catalysed by aspartyl-tRNA synthetase: A0U94_02820.
L-Glutamate => L-Glutamyl-tRNA(Glu). tRNA(Glu) + L-Glutamate + ATP <=> L-Glutamyl-tRNA(Glu) + Diphosphate + AMP (R05578, EC 6.1.1.17). Catalysed by glutamyl-tRNA synthetase: A0U94_13895, A0U94_02950.
L-Serine => L-Seryl-tRNA(Sec). ATP + L-Serine + tRNA(Sec) <=> AMP + Diphosphate + L-Seryl-tRNA(Sec) (R08218, EC 6.1.1.11). Catalysed by seryl-tRNA synthetase: A0U94_02885.

[Other genes on the map]
A0U94_12775: tRNA-Ala [K14218]
A0U94_13175: tRNA-Ala [K14218]
A0U94_08185: tRNA-Ala [K14218]
A0U94_13425: tRNA-Ala [K14218]
A0U94_14130: tRNA-Ala [K14218]
A0U94_00015: tRNA-Ala [K14218]
A0U94_10385: tRNA-Ala [K14218]
A0U94_02690: tRNA-Arg [K14219]
A0U94_03845: tRNA-Arg [K14219]
A0U94_03850: tRNA-Arg [K14219]
A0U94_07865: tRNA-Arg [K14219]
A0U94_07885: tRNA-Asn [K14220]
A0U94_01905: tRNA-Asp [K14221]
A0U94_06915: tRNA-Cys [K14222]
A0U94_06190: tRNA-Gln [K14223]
A0U94_13290: tRNA-Gln [K14223]
A0U94_09415: tRNA-Glu [K14224]
A0U94_01730: tRNA-Glu [K14224]
A0U94_11295: tRNA-Gly [K14225]
A0U94_02440: tRNA-Gly [K14225]
A0U94_14085: tRNA-Gly [K14225]
A0U94_11300: tRNA-Gly [K14225]
A0U94_09290: tRNA-His [K14226]
A0U94_08190: tRNA-Ile [K14227]
A0U94_10390: tRNA-Ile [K14227]
A0U94_13420: tRNA-Ile [K14227]
A0U94_14125: tRNA-Ile [K14227]
A0U94_00010: tRNA-Ile [K14227]
A0U94_07220: tRNA-Leu [K14228]
A0U94_07450: tRNA-Leu [K14228]
A0U94_03355: tRNA-Leu [K14228]
A0U94_10495: tRNA-Leu [K14228]
A0U94_10725: tRNA-Leu [K14228]
A0U94_11890: tRNA-Lys [K14229]
A0U94_12940: tRNA-Lys [K14229]
A0U94_11270: tRNA-Met [K14230]
A0U94_07130: tRNA-Met [K14230]
A0U94_00030: tRNA-Met [K14230]
A0U94_08170: tRNA-Met [K14230]
A0U94_10370: tRNA-Met [K14230]
A0U94_13440: tRNA-Met [K14230]
A0U94_12635: tRNA-Phe [K14231]
A0U94_11840: tRNA-Pro [K14232]
A0U94_07560: tRNA-Pro [K14232]
A0U94_07870: tRNA-Pro [K14232]
A0U94_08005: tRNA-Ser [K14233]
A0U94_07695: tRNA-Ser [K14233]
A0U94_06720: tRNA-Ser [K14233]
A0U94_06045: tRNA-Ser [K14233]
A0U94_10585: tRNA-Thr [K14234]
A0U94_01065: tRNA-Thr [K14234]
A0U94_14050: tRNA-Thr [K14234]
A0U94_14080: tRNA-Trp [K14235]
A0U94_09590: tRNA-Tyr [K14236]
A0U94_07420: tRNA-Val [K14237]
A0U94_06470: tRNA-Val [K14237]
A0U94_05415: tRNA-Val [K14237]

The pathway described above: Aminoacyl-tRNA biosynthesis - Gluconobacter albidus
KEGG pathway gal00970
Class: Genetic Information Processing > Translation
